# Fatty acid degradation - Mustela putorius furo (domestic ferret)
KEGG pathway mpuf00071
Organism: Mustela putorius furo (domestic ferret) (Eukaryotes > Animals > Mammals > Carnivora)
The steps and any description are KEGG's general ones. This genome's genes are matched to them by orthology.
Class: Metabolism > Lipid metabolism

[beta-Oxidation (module M00087, complete in this genome)]
(1) Palmitoyl-CoA => trans-Hexadec-2-enoyl-CoA. Palmitoyl-CoA + FAD <=> trans-Hexadec-2-enoyl-CoA + FADH2 (R01279, EC 1.3.3.6, 1.3.8.7, 1.3.8.8, 1.3.8.9). Catalysed by acyl-CoA oxidase: ACOX1 (101670505), ACOX3 (101674679); acyl-CoA dehydrogenase: ACADM (101685527); long-chain-acyl-CoA dehydrogenase: ACADL (101676763); very long chain acyl-CoA dehydrogenase: ACADVL (101679496).
(2) trans-Hexadec-2-enoyl-CoA <=> (S)-3-Hydroxyhexadecanoyl-CoA. (S)-3-Hydroxyhexadecanoyl-CoA <=> trans-Hexadec-2-enoyl-CoA + H2O (R04738, EC 4.2.1.17). Catalysed by enoyl-CoA hydratase: ECHS1 (101688396); enoyl-CoA hydratase / 3-hydroxyacyl-CoA dehydrogenase / 3,2-trans-enoyl-CoA isomerase: EHHADH (101685945); enoyl-CoA hydratase / long-chain 3-hydroxyacyl-CoA dehydrogenase: HADHA (101690570).
(3) (S)-3-Hydroxyhexadecanoyl-CoA <=> 3-Oxopalmitoyl-CoA. (S)-3-Hydroxyhexadecanoyl-CoA + NAD+ <=> 3-Oxopalmitoyl-CoA + NADH + H+ (R04737, EC 1.1.1.211, 1.1.1.35). Catalysed by 3-hydroxyacyl-CoA dehydrogenase: HADH (101690625); enoyl-CoA hydratase / 3-hydroxyacyl-CoA dehydrogenase / 3,2-trans-enoyl-CoA isomerase: EHHADH; enoyl-CoA hydratase / long-chain 3-hydroxyacyl-CoA dehydrogenase: HADHA.
(4) 3-Oxopalmitoyl-CoA <=> Tetradecanoyl-CoA + Acetyl-CoA. Tetradecanoyl-CoA + Acetyl-CoA <=> CoA + 3-Oxopalmitoyl-CoA (R03991, EC 2.3.1.16). Catalysed by acetyl-CoA acyltransferase 2: ACAA2 (101687319); acetyl-CoA acyltransferase: HADHB (101690106); acetyl-CoA acyltransferase 1: ACAA1 (101693859).
(5) Tetradecanoyl-CoA => trans-Tetradec-2-enoyl-CoA. Tetradecanoyl-CoA + FAD <=> trans-Tetradec-2-enoyl-CoA + FADH2 (R03990, EC 1.3.3.6, 1.3.8.7, 1.3.8.8, 1.3.8.9). Catalysed by acyl-CoA oxidase: ACOX1, ACOX3; acyl-CoA dehydrogenase: ACADM; long-chain-acyl-CoA dehydrogenase: ACADL; very long chain acyl-CoA dehydrogenase: ACADVL.
(6) trans-Tetradec-2-enoyl-CoA <=> (S)-3-Hydroxytetradecanoyl-CoA. (S)-3-Hydroxytetradecanoyl-CoA <=> trans-Tetradec-2-enoyl-CoA + H2O (R04740, EC 4.2.1.17). Catalysed by enoyl-CoA hydratase: ECHS1; enoyl-CoA hydratase / 3-hydroxyacyl-CoA dehydrogenase / 3,2-trans-enoyl-CoA isomerase: EHHADH; enoyl-CoA hydratase / long-chain 3-hydroxyacyl-CoA dehydrogenase: HADHA.
(7) (S)-3-Hydroxytetradecanoyl-CoA <=> 3-Oxotetradecanoyl-CoA. (S)-3-Hydroxytetradecanoyl-CoA + NAD+ <=> 3-Oxotetradecanoyl-CoA + NADH (R04739, EC 1.1.1.211, 1.1.1.35). Catalysed by 3-hydroxyacyl-CoA dehydrogenase: HADH; enoyl-CoA hydratase / 3-hydroxyacyl-CoA dehydrogenase / 3,2-trans-enoyl-CoA isomerase: EHHADH; enoyl-CoA hydratase / long-chain 3-hydroxyacyl-CoA dehydrogenase: HADHA.
(8) 3-Oxotetradecanoyl-CoA <=> Lauroyl-CoA + Acetyl-CoA. Lauroyl-CoA + Acetyl-CoA <=> CoA + 3-Oxotetradecanoyl-CoA (R03858, EC 2.3.1.16). Catalysed by acetyl-CoA acyltransferase 2: ACAA2; acetyl-CoA acyltransferase: HADHB; acetyl-CoA acyltransferase 1: ACAA1.
(9) Lauroyl-CoA => 2-trans-Dodecenoyl-CoA. Lauroyl-CoA + FAD <=> 2-trans-Dodecenoyl-CoA + FADH2 (R03857, EC 1.3.3.6, 1.3.8.7, 1.3.8.8). Catalysed by acyl-CoA oxidase: ACOX1, ACOX3; acyl-CoA dehydrogenase: ACADM; long-chain-acyl-CoA dehydrogenase: ACADL.
(10) 2-trans-Dodecenoyl-CoA <=> (S)-3-Hydroxydodecanoyl-CoA. (S)-3-Hydroxydodecanoyl-CoA <=> 2-trans-Dodecenoyl-CoA + H2O (R04170, EC 4.2.1.17). Catalysed by enoyl-CoA hydratase: ECHS1; enoyl-CoA hydratase / 3-hydroxyacyl-CoA dehydrogenase / 3,2-trans-enoyl-CoA isomerase: EHHADH; enoyl-CoA hydratase / long-chain 3-hydroxyacyl-CoA dehydrogenase: HADHA.
(11) (S)-3-Hydroxydodecanoyl-CoA <=> 3-Oxododecanoyl-CoA. (S)-3-Hydroxydodecanoyl-CoA + NAD+ <=> 3-Oxododecanoyl-CoA + NADH + H+ (R04741, EC 1.1.1.211, 1.1.1.35). Catalysed by 3-hydroxyacyl-CoA dehydrogenase: HADH; enoyl-CoA hydratase / 3-hydroxyacyl-CoA dehydrogenase / 3,2-trans-enoyl-CoA isomerase: EHHADH; enoyl-CoA hydratase / long-chain 3-hydroxyacyl-CoA dehydrogenase: HADHA.
(12) 3-Oxododecanoyl-CoA <=> Decanoyl-CoA + Acetyl-CoA. Decanoyl-CoA + Acetyl-CoA <=> CoA + 3-Oxododecanoyl-CoA (R04742, EC 2.3.1.16). Catalysed by acetyl-CoA acyltransferase 2: ACAA2; acetyl-CoA acyltransferase: HADHB; acetyl-CoA acyltransferase 1: ACAA1.
(13) Decanoyl-CoA => trans-Dec-2-enoyl-CoA. Decanoyl-CoA + FAD <=> trans-Dec-2-enoyl-CoA + FADH2 (R04754, EC 1.3.3.6, 1.3.8.7, 1.3.8.8). Catalysed by acyl-CoA oxidase: ACOX1, ACOX3; acyl-CoA dehydrogenase: ACADM; long-chain-acyl-CoA dehydrogenase: ACADL.
(14) trans-Dec-2-enoyl-CoA <=> (S)-Hydroxydecanoyl-CoA. (S)-Hydroxydecanoyl-CoA <=> trans-Dec-2-enoyl-CoA + H2O (R04744, EC 4.2.1.17). Catalysed by enoyl-CoA hydratase: ECHS1; enoyl-CoA hydratase / 3-hydroxyacyl-CoA dehydrogenase / 3,2-trans-enoyl-CoA isomerase: EHHADH; enoyl-CoA hydratase / long-chain 3-hydroxyacyl-CoA dehydrogenase: HADHA.
(15) (S)-Hydroxydecanoyl-CoA <=> 3-Oxodecanoyl-CoA. (S)-Hydroxydecanoyl-CoA + NAD+ <=> 3-Oxodecanoyl-CoA + NADH + H+ (R04743, EC 1.1.1.211, 1.1.1.35). Catalysed by 3-hydroxyacyl-CoA dehydrogenase: HADH; enoyl-CoA hydratase / 3-hydroxyacyl-CoA dehydrogenase / 3,2-trans-enoyl-CoA isomerase: EHHADH; enoyl-CoA hydratase / long-chain 3-hydroxyacyl-CoA dehydrogenase: HADHA.
(16) 3-Oxodecanoyl-CoA <=> Octanoyl-CoA + Acetyl-CoA. Octanoyl-CoA + Acetyl-CoA <=> CoA + 3-Oxodecanoyl-CoA (R03778, EC 2.3.1.16). Catalysed by acetyl-CoA acyltransferase 2: ACAA2; acetyl-CoA acyltransferase: HADHB; acetyl-CoA acyltransferase 1: ACAA1.
(17) Octanoyl-CoA => trans-Oct-2-enoyl-CoA. Octanoyl-CoA + FAD <=> trans-Oct-2-enoyl-CoA + FADH2 (R03777, EC 1.3.3.6, 1.3.8.7, 1.3.8.8). Catalysed by acyl-CoA oxidase: ACOX1, ACOX3; acyl-CoA dehydrogenase: ACADM; long-chain-acyl-CoA dehydrogenase: ACADL.
(18) trans-Oct-2-enoyl-CoA <=> (S)-3-Hydroxyoctanoyl-CoA. (S)-3-Hydroxyoctanoyl-CoA <=> trans-Oct-2-enoyl-CoA + H2O (R04746, EC 4.2.1.17). Catalysed by enoyl-CoA hydratase: ECHS1; enoyl-CoA hydratase / 3-hydroxyacyl-CoA dehydrogenase / 3,2-trans-enoyl-CoA isomerase: EHHADH; enoyl-CoA hydratase / long-chain 3-hydroxyacyl-CoA dehydrogenase: HADHA.
(19) (S)-3-Hydroxyoctanoyl-CoA <=> 3-Oxooctanoyl-CoA. (S)-3-Hydroxyoctanoyl-CoA + NAD+ <=> 3-Oxooctanoyl-CoA + NADH + H+ (R04745, EC 1.1.1.211, 1.1.1.35). Catalysed by 3-hydroxyacyl-CoA dehydrogenase: HADH; enoyl-CoA hydratase / 3-hydroxyacyl-CoA dehydrogenase / 3,2-trans-enoyl-CoA isomerase: EHHADH; enoyl-CoA hydratase / long-chain 3-hydroxyacyl-CoA dehydrogenase: HADHA.
(20) 3-Oxooctanoyl-CoA <=> Hexanoyl-CoA + Acetyl-CoA. Hexanoyl-CoA + Acetyl-CoA <=> CoA + 3-Oxooctanoyl-CoA (R04747, EC 2.3.1.16). Catalysed by acetyl-CoA acyltransferase 2: ACAA2; acetyl-CoA acyltransferase: HADHB; acetyl-CoA acyltransferase 1: ACAA1.
(21) Hexanoyl-CoA => trans-Hex-2-enoyl-CoA. Hexanoyl-CoA + FAD <=> trans-Hex-2-enoyl-CoA + FADH2 (R04751, EC 1.3.3.6, 1.3.8.1, 1.3.8.5, 1.3.8.7, 1.3.8.8). Catalysed by acyl-CoA oxidase: ACOX1, ACOX3; butyryl-CoA dehydrogenase: ACADS (101683366); acyl-CoA dehydrogenase: ACADM; long-chain-acyl-CoA dehydrogenase: ACADL; short-chain 2-methylacyl-CoA dehydrogenase: ACADSB (101674215).
(22) trans-Hex-2-enoyl-CoA <=> (S)-Hydroxyhexanoyl-CoA. (S)-Hydroxyhexanoyl-CoA <=> trans-Hex-2-enoyl-CoA + H2O (R04749, EC 4.2.1.17). Catalysed by enoyl-CoA hydratase: ECHS1; enoyl-CoA hydratase / 3-hydroxyacyl-CoA dehydrogenase / 3,2-trans-enoyl-CoA isomerase: EHHADH; enoyl-CoA hydratase / long-chain 3-hydroxyacyl-CoA dehydrogenase: HADHA.
(23) (S)-Hydroxyhexanoyl-CoA <=> 3-Oxohexanoyl-CoA. (S)-Hydroxyhexanoyl-CoA + NAD+ <=> 3-Oxohexanoyl-CoA + NADH + H+ (R04748, EC 1.1.1.211, 1.1.1.35). Catalysed by 3-hydroxyacyl-CoA dehydrogenase: HADH; enoyl-CoA hydratase / 3-hydroxyacyl-CoA dehydrogenase / 3,2-trans-enoyl-CoA isomerase: EHHADH; enoyl-CoA hydratase / long-chain 3-hydroxyacyl-CoA dehydrogenase: HADHA.
(24) 3-Oxohexanoyl-CoA <=> Butanoyl-CoA + Acetyl-CoA. Acetyl-CoA + Butanoyl-CoA <=> CoA + 3-Oxohexanoyl-CoA (R01177, EC 2.3.1.16, 2.3.1.9). Catalysed by acetyl-CoA C-acetyltransferase: ACAT1 (101675257), ACAT2 (101676876); acetyl-CoA acyltransferase 2: ACAA2; acetyl-CoA acyltransferase: HADHB; acetyl-CoA acyltransferase 1: ACAA1.
(25) Butanoyl-CoA => Crotonoyl-CoA. Butanoyl-CoA + FAD <=> FADH2 + Crotonoyl-CoA (R01175, EC 1.3.3.6, 1.3.8.1, 1.3.8.7). Catalysed by acyl-CoA oxidase: ACOX1, ACOX3; butyryl-CoA dehydrogenase: ACADS; acyl-CoA dehydrogenase: ACADM; short-chain 2-methylacyl-CoA dehydrogenase: ACADSB.
(26) Crotonoyl-CoA <=> (S)-3-Hydroxybutanoyl-CoA. (S)-3-Hydroxybutanoyl-CoA <=> Crotonoyl-CoA + H2O (R03026, EC 4.2.1.17). Catalysed by enoyl-CoA hydratase: ECHS1; enoyl-CoA hydratase / 3-hydroxyacyl-CoA dehydrogenase / 3,2-trans-enoyl-CoA isomerase: EHHADH; enoyl-CoA hydratase / long-chain 3-hydroxyacyl-CoA dehydrogenase: HADHA.
(27) (S)-3-Hydroxybutanoyl-CoA <=> Acetoacetyl-CoA. (S)-3-Hydroxybutanoyl-CoA + NAD+ <=> Acetoacetyl-CoA + NADH + H+ (R01975, EC 1.1.1.35). Catalysed by 3-hydroxyacyl-CoA dehydrogenase: HADH; enoyl-CoA hydratase / 3-hydroxyacyl-CoA dehydrogenase / 3,2-trans-enoyl-CoA isomerase: EHHADH.
(28) Acetoacetyl-CoA <=> Acetyl-CoA. 2 Acetyl-CoA <=> CoA + Acetoacetyl-CoA (R00238, EC 2.3.1.16, 2.3.1.9). Catalysed by acetyl-CoA C-acetyltransferase: ACAT1, ACAT2; acetyl-CoA acyltransferase 2: ACAA2; acetyl-CoA acyltransferase: HADHB; acetyl-CoA acyltransferase 1: ACAA1.

[Further reactions]
  Hexadecanoic acid <=> Palmitoyl-CoA. ATP + Hexadecanoic acid + CoA <=> AMP + Palmitoyl-CoA + Diphosphate (R01280, EC 6.2.1.3). Catalysed by long-chain-fatty-acid---CoA ligase: ACSL6 (101669938), ACSL3 (101670970), ACSL4 (101681677), ACSL5 (101687846), ACSL1 (101692622); long-chain-fatty-acid---CoA ligase: ACSBG2 (101686059), ACSBG2 (101686534), ACSBG1 (101692364).
  L-Palmitoylcarnitine => Palmitoyl-CoA. Palmitoyl-CoA + L-Carnitine <=> CoA + L-Palmitoylcarnitine (R01923, EC 2.3.1.21). Catalysed by carnitine O-palmitoyltransferase 1, liver isoform: CPT1A (101686110); carnitine O-palmitoyltransferase 2: CPT2 (101681793); carnitine O-palmitoyltransferase 1, muscle isoform: CPT1B (101683852); carnitine O-palmitoyltransferase 1, brain isoform: CPT1C (101689666).
  Glutaryl-CoA => Crotonoyl-CoA. Glutaryl-CoA + FAD <=> FADH2 + Crotonoyl-CoA + CO2 (R02487, EC 1.3.8.6). Catalysed by glutaryl-CoA dehydrogenase: GCDH (101676574).
  cis,cis-3,6-Dodecadienoyl-CoA <=> trans,cis-Lauro-2,6-dienoyl-CoA (R04756, EC 5.3.3.8). Catalysed by enoyl-CoA hydratase / 3-hydroxyacyl-CoA dehydrogenase / 3,2-trans-enoyl-CoA isomerase: EHHADH; Delta3-Delta2-enoyl-CoA isomerase: ECI1 (101692225); Delta3-Delta2-enoyl-CoA isomerase: ECI2 (101689702).
  Primary alcohol <=> Aldehyde. Primary alcohol + NAD+ <=> Aldehyde + NADH + H+ (R00623, EC 1.1.1.1). Catalysed by S-(hydroxymethyl)glutathione dehydrogenase / alcohol dehydrogenase: ADH5 (101689771); alcohol dehydrogenase 1/7: 101688444; alcohol dehydrogenase 6: 101689189; alcohol dehydrogenase 4: ADH4 (101689481).
  Aldehyde <=> Fatty acid. Aldehyde + NAD+ + H2O <=> Fatty acid + NADH + H+ (R00631, EC 1.2.1.3). Catalysed by aldehyde dehydrogenase (NAD+): ALDH2 (101671508), ALDH16A1 (101673343), ALDH3A2 (101678861), ALDH1B1 (101682658); aldehyde dehydrogenase family 9 member A1: ALDH9A1 (101670514); aldehyde dehydrogenase family 7 member A1: ALDH7A1 (101679297).
  Fatty acid => omega-Hydroxy fatty acid. Fatty acid + Oxygen + [Reduced NADPH---hemoprotein reductase] <=> omega-Hydroxy fatty acid + [Oxidized NADPH---hemoprotein reductase] + H2O (R01348, EC 1.14.14.80). Catalysed by long-chain fatty acid omega-monooxygenase: 101691931; long-chain fatty acid omega-monooxygenase: 101672647, 101673985, 101674954.

[Modules complete in this genome]
  beta-Oxidation, acyl-CoA synthesis (M00086)
  beta-Oxidation (M00087)
